CDP-diacylglycerol biosynthesis in Saccharophagus degradans 2-40

Class: Phospholipid metabolism. Proteins placed by automatic annotation (unreviewed entries).

Sub-pathway: CDP-diacylglycerol from sn-glycerol 3-phosphate
Step 3 of 3: phosphatidate cytidylyltransferase (EC 2.7.7.41). Genes: Sde_2592 (Q21HH7)
  a 1,2-diacyl-sn-glycero-3-phosphate + CTP + H(+) = a CDP-1,2-diacyl-sn-glycerol + diphosphate [RHEA:16229]
